Galactose metabolism - Leptogranulimonas caecicola
KEGG pathway lcal00052
Organism: Leptogranulimonas caecicola (Prokaryotes > Bacteria > Actinomycetota > Leptogranulimonas)
The steps and any description are KEGG's general ones. This genome's genes are matched to them by orthology.
Class: Metabolism > Carbohydrate metabolism

UDP-Galf biosynthesis, UDP-Glc => UDP-Galf (module M01004, complete in this genome):
Step 1: UDP-glucose <=> UDP-alpha-D-galactose (R00291, EC 5.1.3.2). Catalysed by UDP-glucose 4-epimerase: ATTO_05400.
Step 2: UDP-alpha-D-galactose <=> UDP-alpha-D-galactofuranose (R00505, EC 5.4.99.9). Catalysed by UDP-galactopyranose mutase: ATTO_10620.

Further reactions:
  D-Galactonate => 2-Dehydro-3-deoxy-D-galactonate. D-Galactonate <=> 2-Dehydro-3-deoxy-D-galactonate + H2O (R03033, EC 4.2.1.6). Catalysed by galactonate dehydratase: dgoA_1 (ATTO_15290).
  D-Tagatose 6-phosphate <=> D-Tagatose 1,6-bisphosphate. D-Tagatose 6-phosphate + ATP <=> D-Tagatose 1,6-bisphosphate + ADP (R03236, EC 2.7.1.11). Catalysed by ATP-dependent phosphofructokinase / diphosphate-dependent phosphofructokinase: pfp (ATTO_15750), pfkA3 (ATTO_16420).
  D-Tagatose 1,6-bisphosphate <=> Glycerone phosphate + D-Glyceraldehyde 3-phosphate (R01069, EC 4.1.2.40). Catalysed by tagatose 1,6-diphosphate aldolase GatY/KbaY: ATTO_14990.
  Galactitol => Galactitol 1-phosphate. Galactitol + Protein N(pi)-phospho-L-histidine <=> Galactitol 1-phosphate + Protein histidine (R05570, EC 2.7.1.200). Catalysed by galactitol PTS system EIIB component: ATTO_00470, ATTO_08770; galactitol PTS system EIIC component: ATTO_00500.
  alpha-D-Glucose <=> alpha-D-Glucose 6-phosphate. ATP + alpha-D-Glucose <=> ADP + alpha-D-Glucose 6-phosphate (R01786, EC 2.7.1.2). Catalysed by glucokinase: ATTO_15110.
  D-Glucose 1-phosphate <=> UDP-glucose. UTP + D-Glucose 1-phosphate <=> Diphosphate + UDP-glucose (R00289, EC 2.7.7.9). Catalysed by UTP--glucose-1-phosphate uridylyltransferase: galU (ATTO_02050).
  D-Glucose 1-phosphate <=> alpha-D-Glucose 6-phosphate (R00959, EC 5.4.2.2). Catalysed by phosphoglucomutase: ATTO_06350.

Modules complete in this genome:
  UDP-Galf biosynthesis, UDP-Glc => UDP-Galf (M01004)
